DTDP-L-rhamnose biosynthesis in Taishania pollutisoli

Class: Carbohydrate biosynthesis. Proteins placed by automatic annotation (unreviewed entries).

Member: dTDP-4-dehydrorhamnose 3,5-epimerase (EC 5.1.3.13). Genes: rfbC (H9Y05_03170, A0A8J6TYZ4)
  dTDP-4-dehydro-6-deoxy-alpha-D-glucose = dTDP-4-dehydro-beta-L-rhamnose [RHEA:16969]
Member: dTDP-4-dehydrorhamnose reductase (EC 1.1.1.133). Genes: H9Y05_05485 (A0A8J6PIZ5)
  dTDP-beta-L-rhamnose + NADP(+) = dTDP-4-dehydro-beta-L-rhamnose + NADPH + H(+) [RHEA:21796]
